RNA biosynthesis > transcriptional regulation > Homeobox  transcription factor superfamily > transcription factor (BEL)
Tripterygium wilfordii, MapMan bin assignment (PLAZA 5.0)

Identifier: 15.5.3.5
Parent bin: RNA biosynthesis > transcriptional regulation > Homeobox  transcription factor superfamily

Genes assigned to this bin (21):
- TWI09G0905
- TWI15G0027
- TWI31G0523
- TWI31G0707
- TWI31G1132
- TWI32G1306
- TWI34G1359
- TWI36G0701
- TWI38G2302
- TWI53G0362
- TWI53G1234
- TWI56G0656
- TWI56G1444
- TWI60G1542
- TWI73G1113
- TWI74G0489
- TWI74G1620
- TWI77G0160
- TWI79G1261
- TWI79G1780
- TWI81G0072
